Styrene degradation - Sphingobacterium psychroaquaticum
KEGG pathway spsc00643
Organism: Sphingobacterium psychroaquaticum (Prokaryotes > Bacteria > Bacteroidota > Sphingobacterium)
Projected from a reference pathway through KEGG orthologs, so not all of it need apply to this organism.
Class: Metabolism > Xenobiotics biodegradation and metabolism

## Reactions
Homogentisate => 4-Maleylacetoacetate. Homogentisate + Oxygen <=> 4-Maleylacetoacetate (R02519, EC 1.13.11.5). Catalysed by homogentisate 1,2-dioxygenase: E2P86_13850.
4-Fumarylacetoacetate => Fumarate + Acetoacetate. Acetoacetate + Fumarate <=> 4-Fumarylacetoacetate + H2O (R01364, EC 3.7.1.2). Catalysed by fumarylacetoacetate (FAA) hydrolase: E2P86_13855.
